Methylglyoxal degradation in Fluviicoccus keumensis

Class: Secondary metabolite metabolism. Proteins placed by automatic annotation (unreviewed entries).

Sub-pathway: (R)-lactate from methylglyoxal
Step 1 of 2: lactoylglutathione lyase (EC 4.4.1.5). Genes: EV700_0615 (A0A4Q7ZAQ7)
  (R)-S-lactoylglutathione = methylglyoxal + glutathione [RHEA:19069]
Step 2 of 2: hydroxyacylglutathione hydrolase (EC 3.1.2.6). Genes: gloB (EV700_2963, A0A4Q7YJQ7)
  an S-(2-hydroxyacyl)glutathione + H2O = a 2-hydroxy carboxylate + glutathione + H(+) [RHEA:21864]
